EMBL GEMs Moellerella wisconsensis ATCC 35017: Folate Metabolism
Organism: Moellerella wisconsensis ATCC 35017
9 reactions and 9 genes.
The model file names no subsystems; reactions are grouped by the subsystem or pathway that their identifiers have in BiGG, VMH, KEGG or MetaCyc, so a group may be only a fragment of its pathway.

1. Glycolaldehyde dehydrogenase, EC 1.2.1.21
   Glycolaldehyde + H2O + NAD+ -> Glycolate + 2 H+ + NADH  (cytosol)

2. Aminomethyltransferase, EC 2.1.2.10
   5-Formyltetrahydrofolate + H+ -> H2O + 5,10-Methenyltetrahydrofolate  (cytosol)
   Genes: WP_053907895.1

3. Methenyltetrahydrofolate cyclohydrolase, EC 3.5.4.9
   H2O + 5,10-Methenyltetrahydrofolate <-> 10-Formyltetrahydrofolate + H+  (cytosol)
   Genes: folD

4. Formyltetrahydrofolate deformylase, EC 3.5.1.10
   10-Formyltetrahydrofolate + H2O -> Formate + H+ + 5,6,7,8-Tetrahydrofolate  (cytosol)
   Genes: WP_053908264.1

5. Glycine Cleavage System, EC 2.1.2.10
   Glycine + NAD+ + 5,6,7,8-Tetrahydrofolate -> CO2 + 5,10-Methylenetetrahydrofolate + NADH + Ammonium  (cytosol)
   Genes: WP_053907900.1 and WP_053907901.1 and WP_053907902.1 and WP_072057329.1

6. Methylenetetrahydrofolate dehydrogenase (NADP), EC 1.5.1.5
   5,10-Methylenetetrahydrofolate + NADP+ <-> 5,10-Methenyltetrahydrofolate + NADPH  (cytosol)
   Genes: folD

7. Tetrahydrofolate aminomethyltransferase, EC 2.1.2.10
   H2O + 5,10-Methenyltetrahydrofolate -> 5-Formyltetrahydrofolate + H+  (cytosol)
   Genes: WP_053907993.1

8. 5,10-methylenetetrahydrofolate reductase (NADH), EC 1.5.1.20
   2 H+ + 5,10-Methylenetetrahydrofolate + NADH -> 5-Methyltetrahydrofolate + NAD+  (cytosol)
   Genes: metF

9. 5,10-methylenetetrahydrofolate reductase (NADH), EC 1.5.1.20
   H+ + 5,10-Methylenetetrahydrofolate + NADH -> 5-Methyltetrahydrofolate + NAD+  (cytosol)
   Genes: metF

Genes: WP_053907895.1, WP_053908264.1, WP_053907900.1, WP_053907901.1, WP_053907902.1, WP_072057329.1, folD, metF, WP_053907993.1